Cyanoamino acid metabolism in Mycobacterium sherrisii
Subsystem of 243061.5 (emmamglass/ProbioticsAndWomensHealth), a genome-scale metabolic model of Mycobacterium sherrisii. It holds 6 reactions and 11 genes.
The model file names no subsystems; reactions are grouped by the subsystem or pathway that their identifiers have in BiGG, VMH, KEGG or MetaCyc, so a group may be only a fragment of its pathway.
The model names genes by KEGG entries, such as psei:GCE65_08370. These are probably homologs, not this organism's own genes.

- H2O + (R)-Prunasin <-> Mandelonitrile + ALPHA-D-GLUCOSE in the cytosol. (R)-Prunasin beta-D-glucohydrolase (EC 3.2.1.118), encoded by psei:GCE65_08370 or mfj:MFLOJ_31410 or noa:BKM31_32915 or now:GBF35_11770 or lxy:O159_27230 or mfol:DXT68_14260.
- (R)-Prunasin + ALPHA-D-GLUCOSE <-> (R)-Amygdalin + H2O in the cytosol. amygdalin beta-glucosidase (EC 3.2.1.117), encoded by psei:GCE65_08370 or mfj:MFLOJ_31410 or noa:BKM31_32915 or now:GBF35_11770 or lxy:O159_27230 or mfol:DXT68_14260.
- Formamide + H2O -> NH3 + Formate in the cytosol. Formamidase (EC 3.5.1.49), encoded by reh:H16_B0476 or msa:Mycsm_00616.
- alpha-Aminopropiononitrile + 2 H2O + H+ <-> NH3 + D-Alanine in the cytosol. alpha-Aminopropiononitrile aminohydrolase (EC 3.5.5.1), encoded by mfj:MFLOJ_31340.
- 4-Amino-4-cyanobutanoic acid + 2 H2O <-> NH3 + D-Glutamate in the cytosol. gamma-Amino-gamma-cyanobutanoate aminohydrolase (EC 3.5.5.1), encoded by mfj:MFLOJ_31340.
- L-3-Cyanoalanine + L-Glutamate <-> gamma-Glutamyl-beta-cyanoalanine + H2O in the cytosol. (5-Glutamyl)-peptide:amino-acid 5-glutamyltransferase (EC 2.3.2.2), encoded by amd:AMED_0106 or mshg:MSG_04423.